Organism: Candidatus Uabimicrobium amorphum. Proteins placed by automatic annotation (unreviewed entries).

Member: N-acetylmuramic acid 6-phosphate etherase (EC 4.2.1.126). Genes: murQ (UABAM_04152, A0A5S9F5P2)
  N-acetyl-D-muramate 6-phosphate + H2O = N-acetyl-D-glucosamine 6-phosphate + (R)-lactate [RHEA:26410]

Pathway: N-acetylmuramate degradation (amino-sugar metabolism) in Candidatus Uabimicrobium amorphum.
